# Protein translocation > nucleus > nucleocytoplasmic transport > nuclear pore complex (NPC) > outer ring > scaffold nucleoporin (NUP160)

Organism: Gossypium hirsutum
Source: MapMan bin assignment (PLAZA 5.0)

Genes assigned to this bin (2):
- Gohir.D11G284200
- Gohir.A11G274000

Identifier: 23.5.1.1.1.1
Parent bin: Protein translocation > nucleus > nucleocytoplasmic transport > nuclear pore complex (NPC) > outer ring
